Organism: Blautia pseudococcoides. Proteins placed by automatic annotation (unreviewed entries).

Sub-pathway: 2-dehydro-3-deoxy-D-gluconate from pectin
Step 4 of 5: 5-dehydro-4-deoxy-D-glucuronate isomerase (EC 5.3.1.17). Genes: kduI (A4V09_22915, A0A1C7IL13)
  5-dehydro-4-deoxy-D-glucuronate = 3-deoxy-D-glycero-2,5-hexodiulosonate [RHEA:23896]

Pathway: pectin degradation (glycan metabolism) in Blautia pseudococcoides.
